phaeogem Hapterophycus canaliculatus MALE: tetrapyrrole biosynthesis I (from glutamate)
Organism: Hapterophycus canaliculatus
6 reactions and 34 genes.

1. Glutamate--tRNA ligase
   a tRNAglu + L-glutamate + ATP → an L-glutamyl-[tRNAGlu] + diphosphate + AMP  (cytosol)
   Genes: (H_canaliculatus_M_contigs1284_3_1) or (H_canaliculatus_M_contigs2333_1_1) or (H_canaliculatus_M_contigs11287_3_1 and H_canaliculatus_M_contigs2333_1_1) or (H_canaliculatus_M_contigs20380_1_3 and H_canaliculatus_M_contigs28592_1_1) or (H_canaliculatus_M_contigs22336_1_2) or (H_canaliculatus_M_contigs46759_1_1) or (H_canaliculatus_M_contigs91_1_1) or (H_canaliculatus_M_contigs46759_1_1 and H_canaliculatus_M_contigs18404_1_3) or (H_canaliculatus_M_contigs15208_1_2) or (H_canaliculatus_M_contigs642_1_3) or (H_canaliculatus_M_contigs50629_1_1 and H_canaliculatus_M_contigs21501_1_1 and H_canaliculatus_M_contigs36734_1_1) or (H_canaliculatus_M_contigs28592_1_1) or (H_canaliculatus_M_contigs50629_1_1 and H_canaliculatus_M_contigs21501_1_1) or (H_canaliculatus_M_contigs18404_1_3) or (H_canaliculatus_M_contigs58994_1_1) or (H_canaliculatus_M_contigs15208_1_2 and H_canaliculatus_M_contigs22336_1_2) or (H_canaliculatus_M_contigs642_1_3 and H_canaliculatus_M_contigs20380_1_3 and H_canaliculatus_M_contigs28592_1_1) or (H_canaliculatus_M_contigs20380_1_3) or (H_canaliculatus_M_contigs11287_3_1) or (H_canaliculatus_M_contigs38790_1_1) or (H_canaliculatus_M_contigs52392_1_1)

2. GLUTRNAREDUCT-RXN
   H+ + an L-glutamyl-[tRNAGlu] + NADPH → (S)-4-amino-5-oxopentanoate + NADP+ + a tRNAglu  (cytosol)
   Genes: H_canaliculatus_M_contigs2704_3_1

3. (S)-4-Amino-5-oxopentanoate 4,5-aminomutase
   (S)-4-amino-5-oxopentanoate → 5-aminolevulinate  (cytosol)
   Genes: (H_canaliculatus_M_contigs37827_1_1 and H_canaliculatus_M_contigs6488_3_1 and H_canaliculatus_M_contigs18148_1_1) or (H_canaliculatus_M_contigs37827_1_1) or (H_canaliculatus_M_contigs18148_1_1)

4. 5-Aminolevulinate hydro-lyase(adding 5-aminolevulinate and
   2 5-aminolevulinate → H+ + 2 H2O + porphobilinogen  (cytosol)
   Genes: (H_canaliculatus_M_contigs21561_1_1) or (H_canaliculatus_M_contigs11983_1_1) or (H_canaliculatus_M_contigs5999_1_1) or (H_canaliculatus_M_contigs1558_1_1) or (H_canaliculatus_M_contigs28665_1_1) or (H_canaliculatus_M_contigs28665_1_1 and H_canaliculatus_M_contigs11983_1_1) or (H_canaliculatus_M_contigs42499_1_1 and H_canaliculatus_M_contigs21561_1_1) or (H_canaliculatus_M_contigs42499_1_1) or (H_canaliculatus_M_contigs50099_1_1) or (H_canaliculatus_M_contigs5999_1_1 and H_canaliculatus_M_contigs24490_1_1 and H_canaliculatus_M_contigs34587_1_1 and H_canaliculatus_M_contigs1558_1_1 and H_canaliculatus_M_contigs114_2_1)

5. Porphobilinogen ammonia-lyase (polymerizing)
   4 porphobilinogen + H2O → preuroporphyrinogen + 4 ammonium  (cytosol)
   Genes: H_canaliculatus_M_contigs8432_1_1

6. Hydroxymethylbilane hydro-lyase(cyclizing)
   preuroporphyrinogen → uroporphyrinogen-III + H2O  (cytosol)
   Genes: (H_canaliculatus_M_contigs60779_1_1) or (H_canaliculatus_M_contigs10051_1_1)